Organism: Chenopodium quinoa
Source: MapMan bin assignment (MapMan store resource 546)

Ribosome recycling factor (5):
aur62004172-ra, aur62004173-ra, aur62010433-ra, aur62013671-ra, aur62016789-ra

MapMan bin: Protein biosynthesis > translation termination
Identifier: 17.5
Parent bin: Protein biosynthesis
Child terms with annotated genes: Protein biosynthesis > translation termination > ribosome recycling factor (RLI/ABCE) (5)
